D-alanine biosynthesis in Sulfuriroseicoccus oceanibius

Class: Amino-acid biosynthesis. Proteins placed by automatic annotation (unreviewed entries).

Sub-pathway: D-alanine from L-alanine
Step 1 of 1: alanine racemase (EC 5.1.1.1). Genes: alr (G3M56_014015, A0A6B3LEZ8)
  L-alanine = D-alanine [RHEA:20249]
